L-leucine biosynthesis in Rhodohalobacter barkolensis

Class: Amino-acid biosynthesis. Proteins placed by automatic annotation (unreviewed entries).

Sub-pathway: L-leucine from 3-methyl-2-oxobutanoate
Step 4 of 4: branched-chain-amino-acid transaminase (EC 2.6.1.42). Genes: CWD77_10950 (A0A2N0VG22)
  L-valine + 2-oxoglutarate = 3-methyl-2-oxobutanoate + L-glutamate [RHEA:24813]
  L-isoleucine + 2-oxoglutarate = (S)-3-methyl-2-oxopentanoate + L-glutamate [RHEA:24801]
  L-leucine + 2-oxoglutarate = 4-methyl-2-oxopentanoate + L-glutamate [RHEA:18321]
